Organism: Hathewaya histolytica. Proteins placed by automatic annotation (unreviewed entries).

Sub-pathway: L-seryl-tRNA(Sec) from L-serine and tRNA(Sec)
Step 1 of 1: serine--tRNA ligase (EC 6.1.1.11). Genes: serS (NCTC503_00019, A0A4U9QTD1)
  tRNA(Ser) + L-serine + ATP = L-seryl-tRNA(Ser) + AMP + diphosphate + H(+) [RHEA:12292]
  tRNA(Sec) + L-serine + ATP = L-seryl-tRNA(Sec) + AMP + diphosphate + H(+) [RHEA:42580]

Sub-pathway: selenocysteinyl-tRNA(Sec) from L-seryl-tRNA(Sec) (bacterial route)
Step 1 of 1: L-seryl-tRNA(Sec) selenium transferase (EC 2.9.1.1). Genes: selA (NCTC503_01666, A0A4U9RPG5)
  L-seryl-tRNA(Sec) + selenophosphate + H(+) = L-selenocysteinyl-tRNA(Sec) + phosphate [RHEA:22728]

Pathway: selenocysteinyl-tRNA(Sec) biosynthesis (aminoacyl-trna biosynthesis) in Hathewaya histolytica.
